Pathway: Integrated stress response (ISR) signaling pathway - Pseudoxanthomonas daejeonensis
KEGG pathway pdd04156
Organism: Pseudoxanthomonas daejeonensis (Prokaryotes > Bacteria > other Gammaproteobacteria > Pseudoxanthomonas)
Projected from a reference pathway through KEGG orthologs, so not all of it need apply to this organism.
Only part of this genome's gene assignments is listed here.
Class: Cellular Processes > Cell growth and death

Genes
dnaK (MNQ95_13735): molecular chaperone DnaK [K04043]
groL (MNQ95_04055): chaperonin GroEL [K04077; EC 5.6.1.7]
